Organism: Setaria italica
Source: MapMan bin assignment (PLAZA 5.0)

Photoreceptor (4):
Seita.7G119400, Seita.4G154000, Seita.1G204600, Seita.4G187800

Transcriptional regulator (15):
Seita.1G289600, Seita.4G216400, Seita.6G226500, Seita.2G071300, Seita.2G241500, Seita.8G113400, Seita.9G049500, Seita.6G217500, Seita.6G191000, Seita.7G058600, Seita.2G263000, Seita.9G482300, Seita.9G108200, Seita.5G426500, Seita.2G269400

Inhibitor (1):
Seita.7G090200

MapMan bin: External stimuli response > light > UV-A/blue light > cryptochrome-mediated photoperception
Identifier: 26.1.2.1
Parent bin: External stimuli response > light > UV-A/blue light
Child terms with annotated genes: External stimuli response > light > UV-A/blue light > cryptochrome-mediated photoperception > cryptochrome photoreceptor (CRY) (4); External stimuli response > light > UV-A/blue light > cryptochrome-mediated photoperception > transcriptional regulator (CIB) (15); External stimuli response > light > UV-A/blue light > cryptochrome-mediated photoperception > cryptochrome-signalling inhibitor (BIC) (1)
